Organism: Chara braunii
Source: MapMan bin assignment (PLAZA 5.0)

Genes assigned to this bin (1):
- CBR_g19801

MapMan bin: RNA processing > RNA 3'-end processing > mRNA polyadenylation > Cleavage Stimulatory Factor (CstF) complex > component CstF77/Rna14
Identifier: 16.3.1.3.1
Parent bin: RNA processing > RNA 3'-end processing > mRNA polyadenylation > Cleavage Stimulatory Factor (CstF) complex
